# Protein homeostasis > ubiquitin-proteasome system > ubiquitin-fold protein conjugation > Cullin-based ubiquitylation complexes > SKP1-CUL1-FBX (SCF) E3 ubiquitin ligase complexes > F-BOX substrate adaptor activities > substrate adaptor (FBX)

Organism: Physcomitrium patens
Source: MapMan bin assignment (PLAZA 5.0)

Genes assigned to this bin (33):
- LOC112272966 (uncharacterized LOC112272966)
- LOC112274388 (uncharacterized LOC112274388)
- LOC112275548 (uncharacterized LOC112275548)
- LOC112276359 (uncharacterized LOC112276359)
- LOC112277307 (F-box/kelch-repeat protein At1g51550)
- LOC112277316 (F-box/LRR-repeat protein At1g67190)
- LOC112277442 (F-box protein At2g26850)
- LOC112279181 (uncharacterized LOC112279181)
- LOC112280630 (F-box protein 7)
- LOC112280683 (F-box protein At5g52880)
- LOC112281627 (F-box protein At5g52880)
- LOC112282850 (F-box protein SKIP5)
- LOC112282896 (F-box protein SKIP16)
- LOC112283268 (F-box protein At2g26850)
- LOC112284356 (F-box protein At5g67140)
- LOC112284453 (F-box/kelch-repeat protein At5g15710)
- LOC112284692 (F-box/kelch-repeat protein SKIP4)
- LOC112286428 (uncharacterized LOC112286428)
- LOC112287093 (F-box protein SKIP31)
- LOC112288044 (F-box protein At5g46170)
- LOC112288844 (F-box/kelch-repeat protein SKIP4)
- LOC112289862 (F-box protein SKP2A)
- LOC112290890 (F-box protein At5g39250)
- LOC112291499 (F-box protein At5g46170)
- LOC112292220 (uncharacterized LOC112292220)
- LOC112293503 (F-box protein At2g26850)
- LOC112293754 (F-box/kelch-repeat protein At1g51550)
- LOC112294439 (F-box protein At1g47056)
- Pp3c11_6360
- Pp3c14_26460
- Pp3c14_26462
- Pp3c16_16630
- Pp3c17_22609

Identifier: 19.2.2.8.1.4.3
Parent bin: Protein homeostasis > ubiquitin-proteasome system > ubiquitin-fold protein conjugation > Cullin-based ubiquitylation complexes > SKP1-CUL1-FBX (SCF) E3 ubiquitin ligase complexes > F-BOX substrate adaptor activities
